EMBL GEMs Eubacterium nodatum ATCC 33099: Transport, extracellular
Organism: Eubacterium nodatum ATCC 33099
33 reactions and 12 genes.
The model file names no subsystems; reactions are grouped by the subsystem or pathway that their identifiers have in BiGG, VMH, KEGG or MetaCyc, so a group may be only a fragment of its pathway.

reaction | equation | compartment | EC | gene rule | PMID
ACACt2: Acetoacetate transport via proton symport | Acetoacetate [extracellular space] + H+ [extracellular space] <-> Acetoacetate [cytosol] + H+ [cytosol] | several | - | WP_034819231.1 | -
ACALDt: Acetaldehyde reversible transport | Acetaldehyde [extracellular space] <-> Acetaldehyde [cytosol] | several | - | none (spontaneous) | -
ACt2r: Acetate reversible transport via proton symport | Acetate [extracellular space] + H+ [extracellular space] <-> Acetate [cytosol] + H+ [cytosol] | several | - | - | -
ALAt2r: L alanine reversible transport via proton symport | L-Alanine [extracellular space] + H+ [extracellular space] <-> L-Alanine [cytosol] + H+ [cytosol] | several | - | WP_034821429.1 | -
ALAt4: Alanine-Sodium symporter | L-Alanine [extracellular space] + Sodium [extracellular space] -> L-Alanine [cytosol] + Sodium [cytosol] | several | - | WP_034821429.1 | -
ARAB_Dt: D arabinose reversible transport | D Arabinose [extracellular space] <-> D Arabinose [cytosol] | several | - | - | -
ARGt2r: L arganine reversible transport via proton symport | L-Arginine [extracellular space] + H+ [extracellular space] -> L-Arginine [cytosol] + H+ [cytosol] | several | - | - | -
BUTt2r: Butyrate transport via proton symport, reversible | Butyrate (n-C4:0) [extracellular space] + H+ [extracellular space] <-> Butyrate (n-C4:0) [cytosol] + H+ [cytosol] | several | - | WP_034819231.1 | -
BZt: Benzoate transport (diffusion) | Benzoate [extracellular space] <-> Benzoate [cytosol] | several | - | none (spontaneous) | -
CADVt: Lysine/Cadaverine antiporter | 1,5-Diaminopentane [cytosol] + H+ [extracellular space] + L-Lysine [extracellular space] -> H+ [cytosol] + L-Lysine [cytosol] + 1,5-Diaminopentane [extracellular space] | several | - | - | -
CO2t: CO2 transporter via diffusion | CO2 [extracellular space] <-> CO2 [cytosol] | several | - | none (spontaneous) | -
DAPabc: M-diaminopimelic acid ABC transport | ATP [cytosol] + H2O [cytosol] + Meso-2,6-Diaminoheptanedioate [extracellular space] -> Meso-2,6-Diaminoheptanedioate [cytosol] + ADP [cytosol] + H+ [cytosol] + Phosphate [cytosol] | several | - | - | -
ETHAt: Ethanolamine transport via diffusion  extracellular | Ethanolamine [extracellular space] <-> Ethanolamine [cytosol] | several | - | - | -
ETOHt: Ethanol reversible transport | Ethanol [extracellular space] <-> Ethanol [cytosol] | several | - | - | -
GLYCLTt2r: Glycolate transport via proton symport, reversible | Glycolate [extracellular space] + H+ [extracellular space] <-> Glycolate [cytosol] + H+ [cytosol] | several | - | - | -
GLYt2r: Glycine reversible transport via proton symport | Glycine [extracellular space] + H+ [extracellular space] <-> Glycine [cytosol] + H+ [cytosol] | several | - | WP_034821429.1 | -
GUAt2r: Guanine reversible transport via proton symport | Guanine [extracellular space] + H+ [extracellular space] -> Guanine [cytosol] + H+ [cytosol] | several | - | WP_034818695.1 | -
H2Ot: H2O transport via diffusion | H2O [extracellular space] <-> H2O [cytosol] | several | - | WP_084313670.1 (can also be spontaneous) | -
H2St | Hydrogen sulfide [extracellular space] <-> Hydrogen sulfide [cytosol] | several | - | none (spontaneous) | -
HXANt2r: Hypoxanthine reversible transport via proton symport | H+ [extracellular space] + Hypoxanthine [extracellular space] -> H+ [cytosol] + Hypoxanthine [cytosol] | several | - | WP_034818695.1 | -
INDOLEt2r: Indole transport via proton symport, reversible | H+ [extracellular space] + Indole [extracellular space] <-> H+ [cytosol] + Indole [cytosol] | several | - | - | -
Kt2r: Potassium reversible transport  via proton symport | H+ [extracellular space] + Potassium [extracellular space] -> H+ [cytosol] + Potassium [cytosol] | several | - | WP_034819403.1 or WP_034821756.1 | -
NAt3_1: Sodium proton antiporter  HNA is 11 | Sodium [cytosol] + H+ [extracellular space] -> H+ [cytosol] + Sodium [extracellular space] | several | - | WP_034819661.1 or WP_034821334.1 or WP_034821377.1 | -
NH4t: Ammonia reversible transport | Ammonium [extracellular space] <-> Ammonium [cytosol] | several | - | none (spontaneous) | -
NMNP: NMN permease | NMN [extracellular space] -> NMN [cytosol] | several | - | - | -
NOt: NO transport (diffusion) | Nitric oxide [extracellular space] <-> Nitric oxide [cytosol] | several | - | - | -
O2t: O2 transport  diffusion | O2 [extracellular space] <-> O2 [cytosol] | several | - | none (spontaneous) | -
PIt2r: Phosphate reversible transport via symport | H+ [extracellular space] + Phosphate [extracellular space] <-> H+ [cytosol] + Phosphate [cytosol] | several | - | WP_034819436.1 | -
PROt2r: L proline reversible transport via proton symport | H+ [extracellular space] + L-Proline [extracellular space] <-> H+ [cytosol] + L-Proline [cytosol] | several | - | WP_034819275.1 | -
PROt4: Na+/Proline-L symporter | Sodium [extracellular space] + L-Proline [extracellular space] -> Sodium [cytosol] + L-Proline [cytosol] | several | - | WP_034819275.1 | -
SO4t4_2: SO4t4 2 | 2 Sodium [extracellular space] + Sulfate [extracellular space] -> 2 Sodium [cytosol] + Sulfate [cytosol] | several | - | WP_034821728.1 | -
SPMDt3: Spermidine transport out via proton antiport | Spermidine [cytosol] + H+ [extracellular space] -> H+ [cytosol] + Spermidine [extracellular space] | several | - | - | -
SRB_Lt: L sorbose reversible transport | L Sorbose [extracellular space] <-> L Sorbose [cytosol] | several | - | - | -

Genes: WP_034819231.1, WP_034821429.1, WP_034818695.1, WP_084313670.1, WP_034819403.1, WP_034821756.1, WP_034819661.1, WP_034821334.1, WP_034821377.1, WP_034819436.1, WP_034819275.1, WP_034821728.1